Valine, leucine and isoleucine biosynthesis - Woeseia oceani
KEGG pathway woc00290
Organism: Woeseia oceani (Prokaryotes > Bacteria > other Gammaproteobacteria > Woeseia)
Projected from a reference pathway through KEGG orthologs, so not all of it need apply to this organism.
Class: Metabolism > Amino acid metabolism

Valine/isoleucine biosynthesis, pyruvate => valine / 2-oxobutanoate => isoleucine (module M00019, complete in this genome)
1. Pyruvate => (S)-2-Acetolactate. (S)-2-Acetolactate + CO2 <=> 2 Pyruvate (R00226, EC 2.2.1.6). Catalysed by acetolactate synthase I/II/III large subunit: BA177_05345, BA177_12020, BA177_04575; acetolactate synthase I/III small subunit: BA177_12010.
2. (S)-2-Acetolactate <=> 3-Hydroxy-3-methyl-2-oxobutanoic acid (R05071, EC 1.1.1.86). Catalysed by ketol-acid reductoisomerase: BA177_09640.
3. 3-Hydroxy-3-methyl-2-oxobutanoic acid <=> (R)-2,3-Dihydroxy-3-methylbutanoate. (R)-2,3-Dihydroxy-3-methylbutanoate + NADP+ <=> 3-Hydroxy-3-methyl-2-oxobutanoic acid + NADPH + H+ (R04440, EC 1.1.1.86). Catalysed by ketol-acid reductoisomerase: BA177_09640.
* Alternative to steps 2-3: (S)-2-Acetolactate => (R)-2,3-Dihydroxy-3-methylbutanoate. (R)-2,3-Dihydroxy-3-methylbutanoate + NADP+ <=> (S)-2-Acetolactate + NADPH + H+ (R04439, EC 1.1.1.86). Catalysed by ketol-acid reductoisomerase: BA177_09640.
4. (R)-2,3-Dihydroxy-3-methylbutanoate => 3-Methyl-2-oxobutanoic acid. (R)-2,3-Dihydroxy-3-methylbutanoate <=> 3-Methyl-2-oxobutanoic acid + H2O (R04441, EC 4.2.1.9). Catalysed by dihydroxy-acid dehydratase: BA177_04150, BA177_09730.
5. 3-Methyl-2-oxobutanoic acid => L-Valine. L-Valine + 2-Oxoglutarate <=> 3-Methyl-2-oxobutanoic acid + L-Glutamate (R01214, EC 2.6.1.42). Catalysed by branched-chain amino acid aminotransferase: BA177_09650.
6. New starting compound: 2-Oxobutanoate => (S)-2-Aceto-2-hydroxybutanoate. Pyruvate + 2-Oxobutanoate <=> (S)-2-Aceto-2-hydroxybutanoate + CO2 (R08648, EC 2.2.1.6). Catalysed by acetolactate synthase I/II/III large subunit: BA177_05345, BA177_12020, BA177_04575; acetolactate synthase I/III small subunit: BA177_12010.
7. (S)-2-Aceto-2-hydroxybutanoate <=> (R)-3-Hydroxy-3-methyl-2-oxopentanoate (R05069, EC 1.1.1.86). Catalysed by ketol-acid reductoisomerase: BA177_09640.
8. (R)-3-Hydroxy-3-methyl-2-oxopentanoate <=> (R)-2,3-Dihydroxy-3-methylpentanoate. (R)-2,3-Dihydroxy-3-methylpentanoate + NADP+ <=> (R)-3-Hydroxy-3-methyl-2-oxopentanoate + NADPH + H+ (R05068, EC 1.1.1.86). Catalysed by ketol-acid reductoisomerase: BA177_09640.
9. (R)-2,3-Dihydroxy-3-methylpentanoate => (S)-3-Methyl-2-oxopentanoic acid. (R)-2,3-Dihydroxy-3-methylpentanoate <=> (S)-3-Methyl-2-oxopentanoic acid + H2O (R05070, EC 4.2.1.9). Catalysed by dihydroxy-acid dehydratase: BA177_04150, BA177_09730.
10. (S)-3-Methyl-2-oxopentanoic acid => L-Isoleucine. L-Isoleucine + 2-Oxoglutarate <=> (S)-3-Methyl-2-oxopentanoic acid + L-Glutamate (R02199, EC 2.6.1.42). Catalysed by branched-chain amino acid aminotransferase: BA177_09650.

Leucine biosynthesis, 2-oxoisovalerate => 2-oxoisocaproate (module M00432, complete in this genome)
1. 3-Methyl-2-oxobutanoic acid + Acetyl-CoA => alpha-Isopropylmalate. alpha-Isopropylmalate + CoA <=> Acetyl-CoA + 3-Methyl-2-oxobutanoic acid + H2O (R01213, EC 2.3.3.13). Catalysed by 2-isopropylmalate synthase: BA177_09645.
2. alpha-Isopropylmalate <=> (2R,3S)-3-Isopropylmalate. alpha-Isopropylmalate <=> 2-Isopropylmaleate + H2O (R03968, EC 4.2.1.33). Catalysed by 3-isopropylmalate/(R)-2-methylmalate dehydratase large subunit: BA177_09655; 3-isopropylmalate/(R)-2-methylmalate dehydratase small subunit: BA177_09660. Then: (2R,3S)-3-Isopropylmalate <=> 2-Isopropylmaleate + H2O (R04001, EC 4.2.1.33). Catalysed by 3-isopropylmalate/(R)-2-methylmalate dehydratase large subunit: BA177_09655; 3-isopropylmalate/(R)-2-methylmalate dehydratase small subunit: BA177_09660.
3. (2R,3S)-3-Isopropylmalate => 4-Methyl-2-oxopentanoate. (2R,3S)-3-Isopropylmalate + NAD+ <=> (2S)-2-Isopropyl-3-oxosuccinate + NADH + H+ (R04426, EC 1.1.1.85). Catalysed by 3-isopropylmalate dehydrogenase: BA177_09665. Then: 4-Methyl-2-oxopentanoate + CO2 <=> (2S)-2-Isopropyl-3-oxosuccinate (R01652). Non-enzymatic.

Isoleucine biosynthesis, pyruvate => 2-oxobutanoate (module M00535, partly present)
1. Pyruvate => (R)-2-Methylmalate. Reaction R07399. No gene is listed for this step.
2. (R)-2-Methylmalate => 2-Methylmaleate. (R)-2-Methylmalate <=> 2-Methylmaleate + H2O (R03896, EC 4.2.1.35). Catalysed by 3-isopropylmalate/(R)-2-methylmalate dehydratase large subunit: BA177_09655; 3-isopropylmalate/(R)-2-methylmalate dehydratase small subunit: BA177_09660.
3. 2-Methylmaleate => D-erythro-3-Methylmalate. 2-Methylmaleate + H2O <=> D-erythro-3-Methylmalate (R03898, EC 4.2.1.35). Catalysed by 3-isopropylmalate/(R)-2-methylmalate dehydratase large subunit: BA177_09655; 3-isopropylmalate/(R)-2-methylmalate dehydratase small subunit: BA177_09660.
4. D-erythro-3-Methylmalate => 2-Oxobutanoate. 2-Oxobutanoate + CO2 + NADH + H+ <=> D-erythro-3-Methylmalate + NAD+ (R00994, EC 1.1.1.85). Catalysed by 3-isopropylmalate dehydrogenase: BA177_09665.

Further reactions
* L-Threonine => 2-Oxobutanoate. L-Threonine <=> 2-Oxobutanoate + Ammonia (R00996, EC 4.3.1.19). Catalysed by threonine dehydratase: BA177_02450, BA177_02795, BA177_12055, BA177_09745.
* 3-Methyl-2-oxobutanoic acid <=> L-Valine. L-Valine + Pyruvate <=> 3-Methyl-2-oxobutanoic acid + L-Alanine (R01215, EC 2.6.1.66). Catalysed by alanine-synthesizing transaminase: BA177_09555.
* 3-Methyl-2-oxobutanoic acid => L-Valine. L-Valine + H2O + NAD+ <=> 3-Methyl-2-oxobutanoic acid + Ammonia + NADH + H+ (R01434, EC 1.4.1.9). Catalysed by leucine dehydrogenase: BA177_12200.
* (S)-3-Methyl-2-oxopentanoic acid => L-Isoleucine. L-Isoleucine + NAD+ + H2O <=> (S)-3-Methyl-2-oxopentanoic acid + Ammonia + NADH + H+ (R02196, EC 1.4.1.9). Catalysed by leucine dehydrogenase: BA177_12200.
* L-Leucine <=> 4-Methyl-2-oxopentanoate. L-Leucine + H2O + NAD+ <=> 4-Methyl-2-oxopentanoate + Ammonia + NADH + H+ (R01088, EC 1.4.1.9). Catalysed by leucine dehydrogenase: BA177_12200.
* L-Leucine <=> 4-Methyl-2-oxopentanoate. L-Leucine + 2-Oxoglutarate <=> 4-Methyl-2-oxopentanoate + L-Glutamate (R01090, EC 2.6.1.42). Catalysed by branched-chain amino acid aminotransferase: BA177_09650.

Compounds on the reference map, across all species
Pyruvate; Acetyl-CoA; 2-Oxobutanoate; L-Leucine; 3-Methyl-2-oxobutanoic acid; L-Valine; L-Threonine; 4-Methyl-2-oxopentanoate; L-Isoleucine; (S)-3-Methyl-2-oxopentanoic acid; 2-Methylmaleate; alpha-Isopropylmalate; (R)-2-Methylmalate; 2-Isopropylmaleate; 3-Hydroxy-3-methyl-2-oxobutanoic acid; (2S)-2-Isopropyl-3-oxosuccinate; (R)-2,3-Dihydroxy-3-methylbutanoate; (2R,3S)-3-Isopropylmalate; (S)-2-Aceto-2-hydroxybutanoate; (R)-2,3-Dihydroxy-3-methylpentanoate; (S)-2-Acetolactate; D-erythro-3-Methylmalate; (R)-3-Hydroxy-3-methyl-2-oxopentanoate

Modules complete in this genome
* Valine/isoleucine biosynthesis, pyruvate => valine / 2-oxobutanoate => isoleucine (M00019)
* Isoleucine biosynthesis, threonine => 2-oxobutanoate => isoleucine (M00570)
* Leucine biosynthesis, 2-oxoisovalerate => 2-oxoisocaproate (M00432)

Related pathways
* Glycine, serine and threonine metabolism; Valine, leucine and isoleucine degradation; Pyruvate metabolism
